CTP biosynthesis via salvage pathway in Haemonchus contortus

Class: Pyrimidine metabolism. Proteins placed by automatic annotation (unreviewed entries).

Sub-pathway: CTP from cytidine
Step 1 of 3: uridine/cytidine kinase (EC 2.7.1.48). Genes: U6PGF3, A0A7I4YX65
  uridine + ATP = UMP + ADP + H(+) [RHEA:16825]
  cytidine + ATP = CMP + ADP + H(+) [RHEA:24674]
Step 1 of 3: uridine/cytidine kinase (EC 2.7.1.48). Genes: A0A7I4YZ16
  cytidine + ATP = CMP + ADP + H(+) [RHEA:24674]
  uridine + ATP = UMP + ADP + H(+) [RHEA:16825]
